Gut microbiome atlas model msp_0607: Streptomycin biosynthesis
Organism: unclassified Prevotellaceae (metagenomic species pangenome msp_0607)
7 reactions.
The model file names no subsystems; reactions are grouped by the subsystem or pathway that their identifiers have in BiGG, VMH, KEGG or MetaCyc, so a group may be only a fragment of its pathway.

- ATP + D-Glucose => ADP + D-glucose-6-phosphate in the cytosol. ATP:D-glucose 6-phosphotransferase (EC 2.7.1.1, 2.7.1.2), no gene assigned.
- NADH + H+ + 2-Inosose => NAD + L-Inositol in the cytosol. myo-Inositol:NAD+ 2-oxidoreductase (EC 1.1.1.18), no gene assigned.
- H2O + Inositol 3-phosphate => Phosphate + H+ + L-Inositol in the cytosol. 1D-myo-Inositol 3-phosphate phosphahydrolase (EC 3.1.3.25), no gene assigned.
- Glucose-1-phosphate + TTP <=> PPi + dTDPglucose in the cytosol. dTTP:alpha-D-glucose-1-phosphate thymidylyltransferase (EC 2.7.7.24, 2.7.7.33), no gene assigned.
- dTDPglucose => H2O + dTDP-4-oxo-6-deoxy-D-glucose in the cytosol. dTDPglucose 4,6-hydro-lyase (EC 4.2.1.46), no gene assigned.
- dTDP-4-oxo-6-deoxy-D-glucose <=> dTDP-4-oxo-L-rhamnose in the cytosol. dTDP-4-dehydro-6-deoxy-D-glucose 3,5-epimerase (EC 5.1.3.13), no gene assigned.
- NADPH + H+ + dTDP-4-oxo-L-rhamnose => NADP + dTDP-rhamnose in the cytosol. dTDP-6-deoxy-L-mannose:NADP+ 4-oxidoreductase (EC 1.1.1.133), no gene assigned.